Pathway: Citrate cycle (TCA cycle) - Cucumis melo (muskmelon)
KEGG pathway cmo00020
Organism: Cucumis melo (muskmelon) (Eukaryotes > Plants > Eudicots > Cucumber family)
Derived from the reference map by orthology, which does not show that the pathway is active here.
Class: Metabolism > Carbohydrate metabolism

The citrate cycle (TCA cycle, Krebs cycle) is an important aerobic pathway for the final steps of the oxidation of carbohydrates and fatty acids. The cycle starts with acetyl-CoA, the activated form of acetate, derived from glycolysis and pyruvate oxidation for carbohydrates and from beta oxidation of fatty acids. The two-carbon acetyl group in acetyl-CoA is transferred to the four-carbon compound of oxaloacetate to form the six-carbon compound of citrate. In a series of reactions two carbons in citrate are oxidized to CO2 and the reaction pathway supplies NADH for use in the oxidative phosphorylation and other metabolic processes. The pathway also supplies important precursor metabolites including 2-oxoglutarate. At the end of the cycle the remaining four-carbon part is transformed back to oxaloacetate. According to the genome sequence data, many organisms seem to lack genes for the full cycle, but contain genes for specific segments.

Citrate cycle, first carbon oxidation, oxaloacetate => 2-oxoglutarate (module M00010, complete in this genome)
(1) Oxaloacetate + Acetyl-CoA <=> Citrate. Citrate + CoA <=> Acetyl-CoA + H2O + Oxaloacetate (R00351, EC 2.3.3.1). Catalysed by citrate synthase: 103499882, 103496336.
(2) Citrate <=> Isocitrate. Citrate <=> cis-Aconitate + H2O (R01325, EC 4.2.1.3). Catalysed by aconitate hydratase: 103495599, 103485166. Then: Isocitrate <=> cis-Aconitate + H2O (R01900, EC 4.2.1.3). Catalysed by aconitate hydratase: 103495599, 103485166. Alternatively: Citrate <=> Isocitrate (R01324, EC 4.2.1.3). Catalysed by aconitate hydratase: 103495599, 103485166.
(3) Isocitrate => 2-Oxoglutarate. Isocitrate + NADP+ <=> Oxalosuccinate + NADPH + H+ (R01899, EC 1.1.1.42). Catalysed by isocitrate dehydrogenase: 103501355, 103498090. Then: Oxalosuccinate <=> 2-Oxoglutarate + CO2 (R00268, EC 1.1.1.42). Catalysed by isocitrate dehydrogenase: 103501355, 103498090. Alternatively: Isocitrate + NADP+ <=> 2-Oxoglutarate + CO2 + NADPH + H+ (R00267, EC 1.1.1.42). Catalysed by isocitrate dehydrogenase: 103501355, 103498090. Alternatively: Isocitrate + NAD+ <=> 2-Oxoglutarate + CO2 + NADH + H+ (R00709, EC 1.1.1.41). Catalysed by isocitrate dehydrogenase (NAD+): 103490459, 103491169, 103485186.

Pyruvate oxidation, pyruvate => acetyl-CoA (module M00307, complete in this genome)
(1) Pyruvate + Thiamin diphosphate => 2-(alpha-Hydroxyethyl)thiamine diphosphate. Pyruvate + Thiamin diphosphate <=> 2-(alpha-Hydroxyethyl)thiamine diphosphate + CO2 (R00014, EC 1.2.4.1). Catalysed by pyruvate dehydrogenase E1 component subunit alpha: 103496415, 103489051, 103498837; pyruvate dehydrogenase E1 component subunit beta: 103487742, 103498877.
(2) 2-(alpha-Hydroxyethyl)thiamine diphosphate + Enzyme N6-(lipoyl)lysine <=> [Dihydrolipoyllysine-residue acetyltransferase] S-acetyldihydrolipoyllysine + Thiamin diphosphate (R03270, EC 1.2.4.1). Catalysed by pyruvate dehydrogenase E1 component subunit alpha: 103496415, 103489051, 103498837; pyruvate dehydrogenase E1 component subunit beta: 103487742, 103498877.
(3) [Dihydrolipoyllysine-residue acetyltransferase] S-acetyldihydrolipoyllysine <=> Acetyl-CoA + Enzyme N6-(dihydrolipoyl)lysine. Acetyl-CoA + Enzyme N6-(dihydrolipoyl)lysine <=> CoA + [Dihydrolipoyllysine-residue acetyltransferase] S-acetyldihydrolipoyllysine (R02569, EC 2.3.1.12). Catalysed by pyruvate dehydrogenase E2 component (dihydrolipoyllysine-residue acetyltransferase): 103489270, 103500056, 103496483, 103490036.
  Alternative to steps 1-3: Pyruvate => Acetyl-CoA. Pyruvate + CoA + NAD+ <=> Acetyl-CoA + CO2 + NADH + H+ (R00209, EC 1.2.1.104). Catalysed by pyruvate dehydrogenase E1 component subunit alpha: 103496415, 103489051, 103498837; pyruvate dehydrogenase E1 component subunit beta: 103487742, 103498877; dihydrolipoyl dehydrogenase: 103483908, 103497765, 103497796; pyruvate dehydrogenase E2 component (dihydrolipoyllysine-residue acetyltransferase): 103489270, 103500056, 103496483, 103490036.
(4) Enzyme N6-(dihydrolipoyl)lysine <=> Enzyme N6-(lipoyl)lysine. Enzyme N6-(dihydrolipoyl)lysine + NAD+ <=> Enzyme N6-(lipoyl)lysine + NADH + H+ (R07618, EC 1.8.1.4). Catalysed by dihydrolipoyl dehydrogenase: 103483908, 103497765, 103497796.

Citrate cycle (TCA cycle, Krebs cycle) (module M00009, partly present)
(1) Acetyl-CoA + Oxaloacetate <=> Citrate. Reaction R00351 (103499882, 103496336), as in step 1 of module M00010.
(2) Citrate <=> Isocitrate. Reaction R01325 (103495599, 103485166), as in step 2 of module M00010. Then: Reaction R01900 (103495599, 103485166), as in step 2 of module M00010. Alternatively: Reaction R01324 (103495599, 103485166), as in step 2 of module M00010.
(3) Isocitrate => 2-Oxoglutarate. Reaction R01899 (103501355, 103498090), as in step 3 of module M00010. Then: Reaction R00268 (103501355, 103498090), as in step 3 of module M00010. Alternatively: Reaction R00267 (103501355, 103498090), as in step 3 of module M00010. Alternatively: Reaction R00709 (103490459, 103491169, 103485186), as in step 3 of module M00010.
(4) 2-Oxoglutarate + Enzyme N6-(lipoyl)lysine => [Dihydrolipoyllysine-residue succinyltransferase] S-succinyldihydrolipoyllysine. 2-Oxoglutarate + Thiamin diphosphate <=> 3-Carboxy-1-hydroxypropyl-ThPP + CO2 (R00621, EC 1.2.4.2). Catalysed by 2-oxoglutarate dehydrogenase E1 component: 103501642, 103500204. Then: 3-Carboxy-1-hydroxypropyl-ThPP + Enzyme N6-(lipoyl)lysine <=> [Dihydrolipoyllysine-residue succinyltransferase] S-succinyldihydrolipoyllysine + Thiamin diphosphate (R03316, EC 1.2.4.2). Catalysed by 2-oxoglutarate dehydrogenase E1 component: 103501642, 103500204. Alternatively: 2-Oxoglutarate + Enzyme N6-(lipoyl)lysine <=> [Dihydrolipoyllysine-residue succinyltransferase] S-succinyldihydrolipoyllysine + CO2 (R01700, EC 1.2.4.2). Catalysed by 2-oxoglutarate dehydrogenase E1 component: 103501642, 103500204.
(5) [Dihydrolipoyllysine-residue succinyltransferase] S-succinyldihydrolipoyllysine <=> Succinyl-CoA + Enzyme N6-(dihydrolipoyl)lysine. Succinyl-CoA + Enzyme N6-(dihydrolipoyl)lysine <=> CoA + [Dihydrolipoyllysine-residue succinyltransferase] S-succinyldihydrolipoyllysine (R02570, EC 2.3.1.61). Catalysed by 2-oxoglutarate dehydrogenase E2 component (dihydrolipoamide succinyltransferase): 103490134.
(6) Enzyme N6-(dihydrolipoyl)lysine <=> Enzyme N6-(lipoyl)lysine. Reaction R07618 (103483908, 103497765, 103497796), as in step 4 of module M00307.
(7) Succinyl-CoA <=> Succinate. GTP + Succinate + CoA <=> GDP + Orthophosphate + Succinyl-CoA (R00432, EC 6.2.1.4). Catalysed by succinyl-CoA synthetase alpha subunit: 103504689; succinyl-CoA synthetase beta subunit: 103498914. Alternatively: ITP + Succinate + CoA <=> IDP + Orthophosphate + Succinyl-CoA (R00727, EC 6.2.1.4). Catalysed by succinyl-CoA synthetase alpha subunit: 103504689; succinyl-CoA synthetase beta subunit: 103498914.
(8) Succinate <=> Fumarate. Quinone + Succinate <=> Hydroquinone + Fumarate (R02164, EC 1.3.5.1). Catalysed by succinate dehydrogenase (ubiquinone) flavoprotein subunit: 103494381; succinate dehydrogenase (ubiquinone) iron-sulfur subunit: 103491745, 103494867, 103494868.
(9) Fumarate <=> (S)-Malate. (S)-Malate <=> Fumarate + H2O (R01082, EC 4.2.1.2). Catalysed by fumarate hydratase, class II: 103494751.
(10) (S)-Malate <=> Oxaloacetate. (S)-Malate + NAD+ <=> Oxaloacetate + NADH + H+ (R00342, EC 1.1.1.37). Catalysed by malate dehydrogenase: 103483128, 103499421; malate dehydrogenase: 103492923, 103484892, 103494326, 103492856.

Further reactions
  Acetyl-CoA + Oxaloacetate <=> Citrate. ATP + Citrate + CoA <=> ADP + Orthophosphate + Acetyl-CoA + Oxaloacetate (R00352, EC 2.3.3.8). Catalysed by ATP citrate (pro-S)-lyase: 103492099, 103488518, 103487704, 103497789.
  Oxaloacetate => Phosphoenolpyruvate. ATP + Oxaloacetate <=> ADP + Phosphoenolpyruvate + CO2 (R00341, EC 4.1.1.49). Catalysed by phosphoenolpyruvate carboxykinase (ATP): 103503632, 103484904, 103495751.

Compounds on the reference map, across all species
Pyruvate; Acetyl-CoA; 2-Oxoglutarate; Oxaloacetate; Succinate; Thiamin diphosphate; Phosphoenolpyruvate; Succinyl-CoA; Fumarate; (S)-Malate; Citrate; Isocitrate; cis-Aconitate; 2-(alpha-Hydroxyethyl)thiamine diphosphate; Oxalosuccinate; 3-Carboxy-1-hydroxypropyl-ThPP; Enzyme N6-(lipoyl)lysine; Enzyme N6-(dihydrolipoyl)lysine; [Dihydrolipoyllysine-residue succinyltransferase] S-succinyldihydrolipoyllysine; [Dihydrolipoyllysine-residue acetyltransferase] S-acetyldihydrolipoyllysine

Modules complete in this genome
  Citrate cycle, first carbon oxidation, oxaloacetate => 2-oxoglutarate (M00010)
  Gluconeogenesis, oxaloacetate => fructose-6P (M00003)
  Pyruvate oxidation, pyruvate => acetyl-CoA (M00307)

Related pathways
  Glycolysis / Gluconeogenesis; Ascorbate and aldarate metabolism; Fatty acid biosynthesis; Fatty acid elongation; Fatty acid degradation; Oxidative phosphorylation; Arginine biosynthesis; Alanine, aspartate and glutamate metabolism; Valine, leucine and isoleucine degradation; Tyrosine metabolism; D-Amino acid metabolism; Glyoxylate and dicarboxylate metabolism
